beta-Alanine metabolism in Pseudomonas veronii 1YdBTEX2
Subsystem of Pseudomonas_veronii_1YdBTEX2_SEED_model (auz107/DS_Lab), a genome-scale metabolic model of Pseudomonas veronii 1YdBTEX2. It holds 3 reactions and 7 genes.
The model file names no subsystems; reactions are grouped by the subsystem or pathway that their identifiers have in BiGG, VMH, KEGG or MetaCyc, so a group may be only a fragment of its pathway.

1. L-Alanine:3-oxopropanoate aminotransferase (rxn00656_c0), EC 2.6.1.18
   3-Oxopropanoate + L-Alanine <-> beta-Alanine + Pyruvate  (cytosol_0)
   Genes: kb|g.31903.CDS.5714 or kb|g.31903.CDS.491 or kb|g.31903.CDS.817

2. Pantoate beta alanine ligase AMP forming (rxn01791_c0), EC 6.3.2.1
   beta-Alanine + ATP + Pantoate -> AMP + PAN + PPi  (cytosol_0)
   Genes: kb|g.31903.CDS.3509

3. 3-Oxopropanoate:NAD+ oxidoreductase (decarboxylating, (rxn00501_c0), EC 1.2.1.18
   NAD + CoA + 3-Oxopropanoate <-> CO2 + NADH + Acetyl-CoA  (cytosol_0)
   Genes: (kb|g.31903.CDS.5495 or kb|g.31903.CDS.5700) or kb|g.31903.CDS.3450